Methane metabolism - Thalassomonas viridans
KEGG pathway tvd00680
Organism: Thalassomonas viridans (Prokaryotes > Bacteria > other Gammaproteobacteria > Thalassomonas)
The steps and any description are KEGG's general ones. This genome's genes are matched to them by orthology.
Class: Metabolism > Energy metabolism

Methane is metabolized principally by methanotrophs and methanogens in the global carbon cycle. Methanotrophs consume methane as the only source of carbon, while methanogens produce methane as a metabolic byproduct. Methylotrophs, which are microorganisms that can obtain energy for growth by oxidizing one-carbon compounds, such as methanol and methane, are situated between methanotrophs and methanogens. Methanogens can obtain energy for growth by converting a limited number of substrates to methane under anaerobic conditions. Three types of methanogenic pathways are known: CO2 to methane, methanol to methane, and acetate to methane. Methanogens use 2-mercaptoethanesulfonate (CoM; coenzyme M) as the terminal methyl carrier in methanogenesis and have four enzymes for CoM biosynthesis. Coenzyme B-Coenzyme M heterodisulfide reductase (Hdr), requiring for the final reaction steps of methanogenic pathway, is divided into two types: cytoplasmic HdrABC in most methanogens and membrane-bound HdrED in Methanosarcina species. In methanotrophs and methyltrophs methane is oxidized to form formaldehyde, which is at the diverging point for further oxidation to CO2 for energy source and assimilation for biosynthesis. There are three pathways that convert formaldehyde to C2 or C3 compounds: serine pathway, ribulose monophosphate pathway, and xylulose monophosphate pathway. The first two pathways are found in prokaryotes and the third is found in yeast. As a special case of methylotrophs, various amines can be used as carbon sources in trimethylamine metabolism.

Serine biosynthesis, glycerate-3P => serine (module M00020, complete in this genome):
Step 1: 3-Phospho-D-glycerate => 3-Phosphonooxypyruvate. 3-Phospho-D-glycerate + NAD+ <=> 3-Phosphonooxypyruvate + NADH + H+ (R01513, EC 1.1.1.95). Catalysed by D-3-phosphoglycerate dehydrogenase / 2-oxoglutarate reductase: serA (SG34_021510).
Step 2: 3-Phosphonooxypyruvate => O-Phospho-L-serine. O-Phospho-L-serine + 2-Oxoglutarate <=> 3-Phosphonooxypyruvate + L-Glutamate (R04173, EC 2.6.1.52). Catalysed by phosphoserine aminotransferase: serC (SG34_016405).
Step 3: O-Phospho-L-serine => L-Serine. O-Phospho-L-serine + H2O <=> L-Serine + Orthophosphate (R00582, EC 3.1.3.3). Catalysed by phosphoserine phosphatase: serB (SG34_005655).

Formaldehyde assimilation, serine pathway (module M00346, partly present):
Step 1: Glycine => L-Serine. 5,10-Methylenetetrahydrofolate + Glycine + H2O <=> Tetrahydrofolate + L-Serine (R00945, EC 2.1.2.1). Catalysed by glycine hydroxymethyltransferase: SG34_005960.
Step 2: L-Serine => Hydroxypyruvate. L-Serine + Glyoxylate <=> Hydroxypyruvate + Glycine (R00588, EC 2.6.1.45). Catalysed by alanine-glyoxylate transaminase / serine-glyoxylate transaminase / serine-pyruvate transaminase: SG34_008790.
Step 3: Hydroxypyruvate => D-Glycerate. D-Glycerate + NAD+ <=> Hydroxypyruvate + NADH + H+ (R01388, EC 1.1.1.29). Catalysed by glycerate dehydrogenase: SG34_004735.
Step 4: D-Glycerate => 2-Phospho-D-glycerate. Reaction R08572. No gene is listed for this step.
Step 5: 2-Phospho-D-glycerate <=> Phosphoenolpyruvate. 2-Phospho-D-glycerate <=> Phosphoenolpyruvate + H2O (R00658, EC 4.2.1.11). Catalysed by enolase 1/2/3: eno (SG34_005545).
Step 6: Phosphoenolpyruvate => Oxaloacetate. Reaction R00345. No gene is listed for this step.
Step 7: Oxaloacetate => (S)-Malate. (S)-Malate + NAD+ <=> Oxaloacetate + NADH + H+ (R00342, EC 1.1.1.37). Catalysed by malate dehydrogenase: mdh (SG34_026975).
Step 8: (S)-Malate => L-Malyl-CoA. Reaction R01256. No gene is listed for this step.
Step 9: L-Malyl-CoA => Glyoxylate. Reaction R00473. No gene is listed for this step.
Step 10: Glyoxylate => Glycine. Reaction R00588 (SG34_008790), as in step 2 of module M00346.

Formaldehyde assimilation, xylulose monophosphate pathway (module M00344, partly present):
Step 1: Formaldehyde => Glycerone. Reaction R01440. No gene is listed for this step.
Step 2: Glycerone => Glycerone phosphate. Reaction R01011. No gene is listed for this step.
Step 3: Glycerone phosphate <=> D-Fructose 1,6-bisphosphate. D-Fructose 1,6-bisphosphate <=> Glycerone phosphate + D-Glyceraldehyde 3-phosphate (R01068, EC 4.1.2.13). Catalysed by fructose-bisphosphate aldolase, class I: SG34_022115; fructose-bisphosphate aldolase, class II: SG34_022120.
Step 4: D-Fructose 1,6-bisphosphate => D-Fructose 6-phosphate. D-Fructose 1,6-bisphosphate + H2O <=> D-Fructose 6-phosphate + Orthophosphate (R00762, EC 3.1.3.11). Catalysed by fructose-1,6-bisphosphatase I: SG34_025180.

Further reactions:
- Acetate <=> Acetyl phosphate. ATP + Acetate <=> ADP + Acetyl phosphate (R00315, EC 2.7.2.1). Catalysed by acetate kinase: SG34_012655.
- Acetyl phosphate <=> Acetyl-CoA. Acetyl-CoA + Orthophosphate <=> CoA + Acetyl phosphate (R00230, EC 2.3.1.8). Catalysed by phosphate acetyltransferase: pta (SG34_012650).
- Acetate <=> Acetyl-CoA. ATP + Acetate + CoA <=> AMP + Diphosphate + Acetyl-CoA (R00235, EC 6.2.1.1). Catalysed by acetyl-CoA synthetase: acs (SG34_006200), acs (SG34_026645).
- (2R)-3-Sulfolactate => 3-Sulfopyruvate. (2R)-3-Sulfolactate + NAD+ <=> 3-Sulfopyruvate + NADH + H+ (R07136, EC 1.1.1.37). Catalysed by malate dehydrogenase: mdh.
- D-Fructose 6-phosphate => D-Fructose 1,6-bisphosphate. ATP + D-Fructose 6-phosphate <=> ADP + D-Fructose 1,6-bisphosphate (R00756, EC 2.7.1.11). Catalysed by 6-phosphofructokinase 1: SG34_016700.
- L-Serine => 5,10-Methylenetetrahydromethanopterin. L-Serine + 5,6,7,8-Tetrahydromethanopterin <=> 5,10-Methylenetetrahydromethanopterin + Glycine + H2O (R09099, EC 2.1.2.1). Catalysed by glycine hydroxymethyltransferase: SG34_005960.
- 2-Phospho-D-glycerate <=> 3-Phospho-D-glycerate (R01518, EC 5.4.2.12). Catalysed by 2,3-bisphosphoglycerate-independent phosphoglycerate mutase: SG34_027440.
- Formate => CO2. Formate + NAD+ <=> H+ + CO2 + NADH (R00519, EC 1.17.1.9). Catalysed by formate dehydrogenase major subunit: fdhF (SG34_027765); formate dehydrogenase iron-sulfur subunit: SG34_027770; formate dehydrogenase subunit delta: SG34_027755; formate dehydrogenase subunit gamma: SG34_027775.
- Pyruvate => Phosphoenolpyruvate. ATP + Pyruvate + H2O <=> AMP + Phosphoenolpyruvate + Orthophosphate (R00199, EC 2.7.9.2). Catalysed by pyruvate, water dikinase: ppsA (SG34_015715).
- Coenzyme F420 => Coenzyme F420-3. ATP + Coenzyme F420 + L-Glutamate <=> ADP + Coenzyme F420-3 + Orthophosphate (R09401, EC 6.3.2.32). Catalysed by gamma-F420-2:alpha-L-glutamate ligase: SG34_028010.
- S-(Hydroxymethyl)glutathione => S-Formylglutathione. S-(Hydroxymethyl)glutathione + NAD+ <=> S-Formylglutathione + NADH + H+ (R06983, EC 1.1.1.284). Catalysed by S-(hydroxymethyl)glutathione dehydrogenase / alcohol dehydrogenase: SG34_031525.
- S-Formylglutathione => Formate. S-Formylglutathione + H2O <=> Formate + Glutathione (R00527, EC 3.1.2.12). Catalysed by S-formylglutathione hydrolase: fghA (SG34_031530).
- Methylamine => N-Methyl-L-glutamate. Methylamine + L-Glutamate <=> Ammonia + N-Methyl-L-glutamate (R01586, EC 2.1.1.21). Catalysed by methylamine---glutamate N-methyltransferase subunit C: SG34_011230.

Compounds on the reference map, across all species:
CO2; Pyruvate; Acetyl-CoA; Acetate; Oxaloacetate; Glycine; Glyoxylate; Formate; L-Serine; Formaldehyde; Phosphoenolpyruvate; L-Tyrosine; D-Fructose 6-phosphate; Tetrahydrofolate; Glycerone phosphate; D-Glyceraldehyde 3-phosphate; Methanol; 5,10-Methylenetetrahydrofolate; (S)-Malate; Hydroxypyruvate; Glycerone; 3-Phospho-D-glycerate; D-Ribulose 5-phosphate; Methylamine; Acetyl phosphate; D-Xylulose 5-phosphate; CO; D-Glycerate; 2-Oxoadipate; D-Fructose 1,6-bisphosphate; Tyramine; Dimethylamine; Trimethylamine; Sulfoacetaldehyde; 2-Phospho-D-glycerate; Methanofuran; Coenzyme F420; Formylmethanofuran; O-Phospho-L-serine; S-Formylglutathione; N-Methyl-L-glutamate; Reduced coenzyme F420; Trimethylamine N-oxide; 5,6,7,8-Tetrahydromethanopterin; 5-Formyl-5,6,7,8-tetrahydromethanopterin; Methane; 3-Phosphonooxypyruvate; Coenzyme M; 2-(Methylthio)ethanesulfonate; 5,10-Methenyltetrahydromethanopterin; L-Malyl-CoA; 5,10-Methylenetetrahydromethanopterin; 5-Methyl-5,6,7,8-tetrahydromethanopterin; Coenzyme B; 5-Amino-6-(1-D-ribitylamino)uracil; Coenzyme M 7-mercaptoheptanoylthreonine-phosphate heterodisulfide; 3-Sulfopyruvate; D-arabino-Hex-3-ulose 6-phosphate; (2R)-O-Phospho-3-sulfolactate; (2R)-3-Sulfolactate; S-(Hydroxymethyl)glutathione; (R)-(Homo)2-citrate; 2-Oxopimelate; 2-Oxosuberate; 7-Oxoheptanoic acid; 7-Mercaptoheptanoic acid; 7-Mercaptoheptanoylthreonine; (-)-threo-Iso(homo)2-citrate; (R)-(Homo)3-citrate; (-)-threo-Iso(homo)3-citrate; 5-Methyl-H4SPT; Tetrahydrosarcinapterin; Coenzyme F420-3; Coenzyme F420-1; Coenzyme F420-0; 7,8-Didemethyl-8-hydroxy-5-deazariboflavin; (2S)-Lactyl-2-diphospho-5'-guanosine; (2S)-2-Phospholactate; cis-(Homo)2-aconitate; cis-(Homo)3-aconitate; gamma-Glutamyltyramine; (5-Formylfuran-3-yl)methyl phosphate; [5-(Aminomethyl)furan-3-yl]methyl phosphate; [5-(Aminomethyl)furan-3-yl]methyl diphosphate; (4-{4-[2-(gamma-L-Glutamylamino)ethyl]phenoxymethyl}furan-2-yl)methanamine; 5-Amino-5-(4-hydroxybenzyl)-6-(D-ribitylimino)-5,6-dihydrouracil; Dehydro coenzyme F420-0; Enolpyruvoyl-2-diphospho-5'-guanosine

Modules complete in this genome:
- Serine biosynthesis, glycerate-3P => serine (M00020)

Related pathways:
- Glycolysis / Gluconeogenesis; Pentose phosphate pathway; Glycine, serine and threonine metabolism; Lysine biosynthesis; Glyoxylate and dicarboxylate metabolism; Other carbon fixation pathways; Riboflavin metabolism; Folate biosynthesis; Nitrogen metabolism; Sulfur metabolism
